Polypeptide chain elongation in Colwellia chukchiensis

Class: Protein biosynthesis. Proteins placed by automatic annotation (unreviewed entries).

Other members. Genes: efp (SAMN05216262_10760, A0A1H7N907)
